Malonyl-CoA biosynthesis in Providencia burhodogranariea DSM 19968

Class: Lipid metabolism. Proteins placed by automatic annotation (unreviewed entries).

Sub-pathway: malonyl-CoA from acetyl-CoA
Step 1 of 1: biotin carboxylase (EC 6.3.4.14). Genes: OOA_13037 (K8WI18)
  N(6)-biotinyl-L-lysyl-[protein] + hydrogencarbonate + ATP = N(6)-carboxybiotinyl-L-lysyl-[protein] + ADP + phosphate + H(+) [RHEA:13501]
Step 1 of 1: acetyl-CoA carboxytransferase (EC 2.1.3.15). Genes: accA (OOA_14037, K8WL89), accA (OOA_06186, K8WQZ2), accD (OOA_03254, K8WV96)
  N(6)-carboxybiotinyl-L-lysyl-[protein] + acetyl-CoA = N(6)-biotinyl-L-lysyl-[protein] + malonyl-CoA [RHEA:54728]
